Cysteine and methionine metabolism in unclassified Oscillospiraceae (metagenomic species pangenome msp_0932)
Subsystem of Gut microbiome atlas model msp_0932, a genome-scale metabolic model of unclassified Oscillospiraceae (metagenomic species pangenome msp_0932). It holds 24 reactions.
The model file names no subsystems; reactions are grouped by the subsystem or pathway that their identifiers have in BiGG, VMH, KEGG or MetaCyc, so a group may be only a fragment of its pathway.

1. serine O-acetyltransferase (rxn00423), EC 2.3.1.30
   Acetyl-CoA + L-Serine -> CoA + O-Acetyl-L-serine  (cytosol)

2. O3-Acetyl-L-serine acetate-lyase (adding hydrogen sulfide) (rxn00649), EC 2.5.1.47, 2.5.1.65, 4.2.99.8
   H2S + O-Acetyl-L-serine -> Acetate + H+ + L-Cysteine  (cytosol)

3. O-Acetyl-L-homoserine succinate-lyase (adding cysteine) (rxn02302), EC 2.5.1.49, 4.2.99.9
   L-Cysteine + O-Acetyl-L-homoserine <-> Acetate + Cystathionine  (cytosol)

4. L-Cysteine L-homocysteine-lyase (deaminating) (rxn00566), EC 4.1.99.1, 4.4.1.1, 4.4.1.8
   H2O + L-Cysteine -> NH3 + Pyruvate + H2S  (cytosol)

5. L-Cystine Lysteine-lyase (deaminating) (rxn01735), EC 4.4.1.1, 4.4.1.8
   H2O + L-Cystine <-> NH3 + Pyruvate + Thiocysteine  (cytosol)

6. O-Acetyl-L-homoserine acetate-lyase (adding methanethiol) (rxn00952), EC 2.5.1.49, 4.2.99.8, 4.2.99.10
   H2S + O-Acetyl-L-homoserine -> Acetate + H+ + Homocysteine  (cytosol)

7. 5-Methyltetrahydrofolate:L-homocysteine S-methyltransferase (rxn00693), EC 2.1.1.13, 2.1.1.14
   5-Methyltetrahydrofolate + Homocysteine -> L-Methionine + Tetrahydrofolate  (cytosol)

8. ATP:L-methione S-adenosyltransferase (rxn00126), EC 2.5.1.6
   H2O + ATP + L-Methionine <-> Phosphate + PPi + S-Adenosyl-L-methionine  (cytosol)

9. S-Adenosyl-L-methionine:DNA (cytosine-5-)-methyltransferase (rxn06799), EC 2.1.1.37
   S-Adenosyl-L-methionine + DNA cytosine -> S-Adenosyl-homocysteine + H+ + DNA 5-methylcytosine  (cytosol)

10. S-Adenosyl-L-homocysteine homocysteinylribohydrolase (rxn00143), EC 3.2.2.9
   H2O + S-Adenosyl-homocysteine <-> Adenine + S-Ribosylhomocysteine  (cytosol)

11. Methylthioadenosine methylthioribohydrolase (rxn01021), EC 3.2.2.16, 3.2.2.9
   H2O + 5-Methylthioadenosine <-> Adenine + 5-Methylthio-D-ribose  (cytosol)

12. ATP:S5-methyl-5-thio-D-ribose 1-phosphotransferase (rxn02894), EC 2.7.1.100
   ATP + 5-Methylthio-D-ribose -> ADP + methylthioribose-1-phosphate  (cytosol)

13. L-Methionine methanethiol-lyase (deaminating) (rxn00456), EC 4.4.1.11
   H2O + L-Methionine <-> NH3 + 2-Oxobutyrate + MTTL  (cytosol)

14. 5-Methyltetrahydropteroyltri-L-glutamate:L-homocysteine (rxn03052), EC 2.1.1.14
   5-Methyltetrahydropteroyltri-L-glutamate + Homocysteine -> L-Methionine + Tetrahydropteroyltri-L-glutamate  (cytosol)

15. O-Succinyl-L-homoserine succinate-lyase (adding cysteine) (rxn05957), EC 2.5.1.48, 4.2.99.9, 2.5.1.-
   H2S + O-Succinyl-L-homoserine -> Succinate + H+ + Homocysteine  (cytosol)

16. L-Cysteine:oxygen oxidoreductase (rxn00645), EC 1.13.11.20
   O2 + L-Cysteine -> H+ + 3-Sulfinoalanine  (cytosol)

17. L-Cysteine:2-oxoglutarate aminotransferase (rxn00647), EC 2.6.1.3, 2.6.1.1
   2-Oxoglutarate + L-Cysteine <-> L-Glutamate + Mercaptopyruvate  (cytosol)

18. L-Cysteate:2-oxoglutarate aminotransferase (rxn01757), EC 2.6.1.1
   2-Oxoglutarate + L-Cysteate <-> L-Glutamate + 3-Sulfopyruvate  (cytosol)

19. 3-Sulfino-L-alanine:2-oxoglutarate aminotransferase (rxn01906), EC 2.6.1.1
   L-Glutamate + 3-Sulfinopyruvate -> 2-Oxoglutarate + 3-Sulfinoalanine  (cytosol)

20. 3-Mercaptolactate:NAD+ oxidoreductase (rxn02228), EC 1.1.1.27
   NADH + H+ + Mercaptopyruvate -> NAD + 3-Mercaptolactate  (cytosol)

21. L-Serine hydro-lyase (deaminating) (rxn00426), EC 4.3.1.17
   L-Serine <-> H2O + Dehydroalanine  (cytosol)

22. O-Succinyl-L-homoserine succinate-lyase (adding cysteine) (rxn00740), EC 2.5.1.48, 4.2.99.9
   H2O + O-Succinyl-L-homoserine -> NH3 + Succinate + H+ + 2-Oxobutyrate  (cytosol)

23. O-Acetyl-L-homoserine acetate-lyase (adding methanethiol) (rxn06078), EC 2.5.1.49
   H2S2O3 + O-Acetyl-L-homoserine + trdrd -> Acetate + Sulfite + Homocysteine + trdox  (cytosol)

24. L-cysteate bisulfite-lyase (deaminating) (rxn07450), EC 4.4.1.25
   H2O + L-Cysteate -> NH3 + Pyruvate + Sulfite  (cytosol)